D-Amino acid metabolism - Nocardioides faecalis
KEGG pathway nfc00470
Organism: Nocardioides faecalis (Prokaryotes > Bacteria > Actinomycetota > Nocardioides)
The steps and any description are KEGG's general ones. This genome's genes are matched to them by orthology.
Class: Metabolism > Metabolism of other amino acids

## Reactions
- L-Arginine <=> D-Arginine (R00567, EC 5.1.1.10). Catalysed by amino-acid racemase: KG111_15330.
- L-Alanine <=> D-Alanine (R00401, EC 5.1.1.1). Catalysed by alanine racemase: alr (KG111_14805).
- D-Alanine => D-Alanyl-D-alanine. ATP + 2 D-Alanine <=> ADP + Orthophosphate + D-Alanyl-D-alanine (R01150, EC 6.3.2.4). Catalysed by D-alanine-D-alanine ligase: KG111_05165.
- L-Glutamine <=> D-Glutamine (R00579, EC 5.1.1.10). Catalysed by amino-acid racemase: KG111_15330.
- D-Glutamine => D-Glutamate. D-Glutamine + H2O <=> D-Glutamate + Ammonia (R01579, EC 3.5.1.2). Catalysed by glutaminase: glsA (KG111_06995); phosphoribosylformylglycinamidine synthase subunit PurQ / glutaminase: purQ (KG111_16110).
- D-Glutamate => UDP-N-acetylmuramoyl-L-alanyl-D-glutamate. ATP + UDP-N-acetylmuramoyl-L-alanine + D-Glutamate <=> ADP + Orthophosphate + UDP-N-acetylmuramoyl-L-alanyl-D-glutamate (R02783, EC 6.3.2.9). Catalysed by UDP-N-acetylmuramoylalanine--D-glutamate ligase: KG111_10830.
- L-Glutamate <=> D-Glutamate (R00260, EC 5.1.1.3). Catalysed by glutamate racemase: KG111_13235.
- L-Serine <=> D-Serine (R00589, EC 5.1.1.10). Catalysed by amino-acid racemase: KG111_15330.
- L-Ornithine <=> D-Ornithine (R00672, EC 5.1.1.10). Catalysed by amino-acid racemase: KG111_15330.
- L-Cysteine <=> D-Cysteine (R00903, EC 5.1.1.10). Catalysed by amino-acid racemase: KG111_15330.
- LL-2,6-Diaminoheptanedioate <=> meso-2,6-Diaminoheptanedioate (R02735, EC 5.1.1.7). Catalysed by diaminopimelate epimerase: KG111_03180.
- meso-2,6-Diaminoheptanedioate => L-Lysine. meso-2,6-Diaminoheptanedioate <=> L-Lysine + CO2 (R00451, EC 4.1.1.20). Catalysed by diaminopimelate decarboxylase: lysA (KG111_11590).
- L-Lysine <=> D-Lysine (R00460, EC 5.1.1.10). Catalysed by amino-acid racemase: KG111_15330.
